Organism: Tulasnella calospora MUT 4182. Proteins placed by automatic annotation (unreviewed entries).

Sub-pathway: prephenate from chorismate
Step 1 of 1: chorismate mutase (EC 5.4.99.5). Genes: M407DRAFT_241044 (A0A0C3QL79)
  chorismate = prephenate [RHEA:13897]

Pathway: prephenate biosynthesis (metabolic intermediate biosynthesis) in Tulasnella calospora MUT 4182.
